# Bv1_019810_cgkm targets (part 3 of 7)

Organism: Beta vulgaris
Source: PlantRegMap
Method: promoter scan with the factor's binding motif, no further support

Genes with the motif in their promoter, continued:
Bv4_072190_xxpg, Bv4_072220_zfoe, Bv4_072230_dsdr, Bv4_072240_jqha, Bv4_072270_ioit, Bv4_072280_rasg, Bv4_072290_pyiq, Bv4_072310_kdoe, Bv4_072320_casz, Bv4_072330_hunn, Bv4_072400_zmth, Bv4_072480_eiui, Bv4_072490_ozoq, Bv4_072500_mhcr, Bv4_072520_xrwq, Bv4_072550_yxjt, Bv4_072570_kaxr, Bv4_072580_ryfp, Bv4_072610_gdqq, Bv4_072620_yruo, Bv4_072640_xckh, Bv4_072670_namy, Bv4_072680_wdri, Bv4_072690_tsth, Bv4_072700_mmwn,
Bv4_072710_idnf, Bv4_072720_ohdu, Bv4_072730_fagd, Bv4_072840_cfzo, Bv4_072870_hpjk, Bv4_072880_cksm, Bv4_072890_ohso, Bv4_072930_rjoj, Bv4_072990_kwxq, Bv4_073010_uswd, Bv4_073030_rwor, Bv4_073050_pshd, Bv4_073060_pwjt, Bv4_073070_mtfw, Bv4_073080_kuxh, Bv4_073120_xcti, Bv4_073130_iujz, Bv4_073151z941, Bv4_073160_pqrf, Bv4_073290_epoj, Bv4_073301z943, Bv4_073320_tcog, Bv4_073330_aipp, Bv4_073370_jzir, Bv4_073420_sahn,
Bv4_073430_tehx, Bv4_073450_qmna, Bv4_073460_axik, Bv4_073490_csui, Bv4_073520_yxjd, Bv4_073540_qdge, Bv4_073550_dxeu, Bv4_073580_ouff, Bv4_073600_tgue, Bv4_073620_rxks, Bv4_073630_adyh, Bv4_073650_kzht, Bv4_073710_zzht, Bv4_073720_gisp, Bv4_073750_uydp, Bv4_073790_pnjt, Bv4_073820_foar, Bv4_073830_qhns, Bv4_073850_uqnm, Bv4_073860_nymk, Bv4_073880_jqoq, Bv4_073890_cqzp, Bv4_073910_eape, Bv4_073920_ryre, Bv4_073970_cmym,
Bv4_073980_anes, Bv4_073990_ompo, Bv4_074020_rrhz, Bv4_074040_wikw, Bv4_074050_fchq, Bv4_074060_zais, Bv4_074080_qjaa, Bv4_074090_xyoy, Bv4_074100_ohgc, Bv4_074120_dmgk, Bv4_074140_fyuo, Bv4_074160_ejeh, Bv4_074170_uanz, Bv4_074190_ctkt, Bv4_074210_zgwg, Bv4_074240_znsr, Bv4_074250_mtsh, Bv4_074270_cdsr, Bv4_074310_kzte, Bv4_074320_nnrh, Bv4_074340_qjcz, Bv4_074350_cyuj, Bv4_074360_tmxu, Bv4_074361z946, Bv4_074380_qiij,
Bv4_074430_ujyj, Bv4_074450_dtsk, Bv4_074460_punp, Bv4_074560_moky, Bv4_074590_iytr, Bv4_074610_dwrs, Bv4_074640_jzzm, Bv4_074670_pwzg, Bv4_074720_imyk, Bv4_074730_sdue, Bv4_074760_zzan, Bv4_074770_phci, Bv4_074790_jcpm, Bv4_074830_kzem, Bv4_074860_caaa, Bv4_074920_ojdg, Bv4_074960_ptar, Bv4_074980_suei, Bv4_075000_kaow, Bv4_075010_aycg, Bv4_075040_xuda, Bv4_075130_zakr, Bv4_075140_xepo, Bv4_075180_sasn, Bv4_075200_dqya,
Bv4_075220_usks, Bv4_075280_jgnp, Bv4_075300_qshd, Bv4_075320_jrky, Bv4_075330_rjxt, Bv4_075350_mmrf, Bv4_075370_rrhm, Bv4_075390_wehz, Bv4_075480_htmj, Bv4_075490_juri, Bv4_075510_zyfs, Bv4_075530_gpdd, Bv4_075550_iwdj, Bv4_075601z947, Bv4_075640_ydwn, Bv4_075670_dshs, Bv4_075680_xake, Bv4_075700_szym, Bv4_075730_oajz, Bv4_075800_ootz, Bv4_075810_tohr, Bv4_075820_mkux, Bv4_075830_hfom, Bv4_075860_fjwz, Bv4_075870_cgxn,
Bv4_075880_trmx, Bv4_075930_auyq, Bv4_075940_rtwd, Bv4_075970_fyhy, Bv4_075980_knjf, Bv4_075990_onuk, Bv4_076000_uxhg, Bv4_076020_jxxk, Bv4_076070_aeeq, Bv4_076110_qhxn, Bv4_076150_mycw, Bv4_076160_ocqj, Bv4_076220_ewfn, Bv4_076240_hdpt, Bv4_076250_qyyp, Bv4_076280_fenx, Bv4_076310_eyif, Bv4_076350_hgqf, Bv4_076360_jinw, Bv4_076380_zudd, Bv4_076480_tnwx, Bv4_076510_jyhw, Bv4_076520_nzfs, Bv4_076570_zikj, Bv4_076590_spug,
Bv4_076600_dixz, Bv4_076670_zpks, Bv4_076690_reof, Bv4_076750_oaeh, Bv4_076751z950, Bv4_076760_zezf, Bv4_076780_nxng, Bv4_076840_rkgk, Bv4_076860_asks, Bv4_076870_ewqo, Bv4_076880_wwxp, Bv4_076910_qwgf, Bv4_076930_erma, Bv4_076960_rneg, Bv4_077000_omrz, Bv4_077020_mkpx, Bv4_077060_ytif, Bv4_077080_cyco, Bv4_077120_grco, Bv4_077150_kugr, Bv4_077210_fhjr, Bv4_077220_kucj, Bv4_077270_hsgf, Bv4_077290_jnyh, Bv4_077300_wyrm,
Bv4_077340_doya, Bv4_077380_thzj, Bv4_077390_yjeu, Bv4_077430_dwff, Bv4_077440_rhae, Bv4_077460_cqri, Bv4_077560_utxm, Bv4_077610_cdyk, Bv4_077620_xkxs, Bv4_077670_wywr, Bv4_077700_pxuq, Bv4_077760_unfo, Bv4_077770_spoh, Bv4_077780_umde, Bv4_077800_jgpc, Bv4_077810_itoh, Bv4_077830_epmy, Bv4_077850_msdh, Bv4_077900_wqdr, Bv4_077940_kwgs, Bv4_078030_czgk, Bv4_078040_ouej, Bv4_078080_qjtq, Bv4_078090_drzm, Bv4_078100_ecwh,
Bv4_078110_qxam, Bv4_078140_jkzt, Bv4_078220_qemr, Bv4_078230_yrfa, Bv4_078260_xqzy, Bv4_078300_oxgy, Bv4_078330_yjww, Bv4_078350_wwpx, Bv4_078370_ecrc, Bv4_078380_khtg, Bv4_078390_zhpe, Bv4_078400_ycsz, Bv4_078450_axad, Bv4_078490_zros, Bv4_078500_iepd, Bv4_078530_skuh, Bv4_078580_cezp, Bv4_078610_pzrg, Bv4_078630_tspz, Bv4_078680_huzk, Bv4_078770_mxad, Bv4_078780_iktm, Bv4_078800_gnnn, Bv4_078810_uoeh, Bv4_078840_wyxn,
Bv4_078850_jkkc, Bv4_078860_kxja, Bv4_078870_hrqu, Bv4_078900_jonn, Bv4_078910_nwrd, Bv4_078920_hyyu, Bv4_078940_oeac, Bv4_078960_dgho, Bv4_078970_jxen, Bv4_079010_ccnt, Bv4_079080_csac, Bv4_079130_wmon, Bv4_079210_gpsk, Bv4_079240_zfig, Bv4_079270_tmfk, Bv4_079310_oref, Bv4_079320_gsmr, Bv4_079350_rgua, Bv4_079360_xhxe, Bv4_079410_tjnk, Bv4_079430_qhth, Bv4_079460_ehpi, Bv4_079470_utsf, Bv4_079550_ziyi, Bv4_079560_oyxq,
Bv4_079570_xazj, Bv4_079620_wxjf, Bv4_079640_yozf, Bv4_079650_igus, Bv4_079750_pozh, Bv4_079770_ttkx, Bv4_079800_yfga, Bv4_079811z961, Bv4_079850_sgkm, Bv4_079870_soec, Bv4_079910_ctqi, Bv4_079911z962, Bv4_079970_odui, Bv4_079990_duqz, Bv4_080010_iyhk, Bv4_080020_einh, Bv4_080030_fqka, Bv4_080040_qyih, Bv4_080080_eydc, Bv4_080110_aupq, Bv4_080130_icea, Bv4_080140_sifg, Bv4_080220_jeij, Bv4_080230_iiuj, Bv4_080290_faws,
Bv4_080341z965, Bv4_080370_xgsm, Bv4_080451z967, Bv4_080460_mrtg, Bv4_080470_khxz, Bv4_080500_oxhq, Bv4_080530_qecy, Bv4_080570_cfgt, Bv4_080580_kswg, Bv4_080610_durg, Bv4_080630_syna, Bv4_080650_henx, Bv4_080680_wtdk, Bv4_080690_fedd, Bv4_080720_kgxf, Bv4_080740_zgoy, Bv4_080750_iimy, Bv4_080780_qtpu, Bv4_080800_roaz, Bv4_080810_pagz, Bv4_080820_rhjm, Bv4_080831z968, Bv4_080831z969, Bv4_080840_gqnc, Bv4_080850_jcsy,
Bv4_080900_fedp, Bv4_080910_dhjk, Bv4_080930_ousd, Bv4_080950_mxfp, Bv4_080990_qcyn, Bv4_081000_xqss, Bv4_081040_duzq, Bv4_081060_eomp, Bv4_081070_rehw, Bv4_081090_ywuj, Bv4_081100_dycn, Bv4_081130_jiwt, Bv4_081140_iypf, Bv4_081150_keky, Bv4_081151z973, Bv4_081160_mtth, Bv4_081170_ionk, Bv4_081200_rtsu, Bv4_081220_zwet, Bv4_081250_audm, Bv4_081280_ezjw, Bv4_081310_dfgg, Bv4_081320_zcno, Bv4_081330_jesw, Bv4_081350_rtpk,
Bv4_081370_guih, Bv4_081460_wknz, Bv4_081480_fmng, Bv4_081490_ahjo, Bv4_081500_angk, Bv4_081510_gzfa, Bv4_081511z977, Bv4_081520_xada, Bv4_081530_kikr, Bv4_081550_xsis, Bv4_081560_rjnz, Bv4_081580_ttqy, Bv4_081590_tafd, Bv4_081630_wcks, Bv4_081650_ikgp, Bv4_081690_yrty, Bv4_081710_ifnk, Bv4_081740_iiks, Bv4_081750_yeuy, Bv4_081760_quft, Bv4_081810_weth, Bv4_081860_gthj, Bv4_081870_uxmo, Bv4_081930_otaf, Bv4_081960_kacj,
Bv4_081970_zanj, Bv4_082050_mcii, Bv4_082060_fyhj, Bv4_082070_dhhc, Bv4_082080_ygsq, Bv4_082110_spad, Bv4_082140_sftm, Bv4_082161z984, Bv4_082170_ydmw, Bv4_082180_zgyy, Bv4_082190_sjiu, Bv4_082200_aqse, Bv4_082230_gqcu, Bv4_082260_dzqn, Bv4_082280_jwgm, Bv4_082300_jkdn, Bv4_082310_tafi, Bv4_082330_cyed, Bv4_082340_eeuz, Bv4_082360_zzxz, Bv4_082380_sgsy, Bv4_082390_feie, Bv4_082470_wnhm, Bv4_082490_dtxt, Bv4_082530_cqto,
Bv4_082540_dkgr, Bv4_082590_titd, Bv4_082600_pzko, Bv4_082610_eoyt, Bv4_082640_uagy, Bv4_082660_hjak, Bv4_082680_wswa, Bv4_082681z991, Bv4_082690_qwdy, Bv4_082700_nhgr, Bv4_082710_fowh, Bv4_082740_zmhx, Bv4_082750_fzfx, Bv4_082760_qpem, Bv4_082770_xszq, Bv4_082771z992, Bv4_082790_aeju, Bv4_082800_thds, Bv4_082810_tatf, Bv4_082840_ryuz, Bv4_082850_eyyg, Bv4_082860_sgap, Bv4_082870_mhjw, Bv4_082890_hsaw, Bv4_082900_annc,
Bv4_082920_fige, Bv4_082940_nkeq, Bv4_082950_smke, Bv4_083031z995, Bv4_083061z996, Bv4_083080_zphs, Bv4_083090_rgxq, Bv4_083100_wgru, Bv4_083130_ukfn, Bv4_083140_fxyo, Bv4_083180_rwax, Bv4_083220_jyko, Bv4_083221z1002, Bv4_083240_spph, Bv4_083250_opzf, Bv4_083320_kspm, Bv4_083330_oekd, Bv4_083340_imzo, Bv4_083380_fotx, Bv4_083410_dkdg, Bv4_083420_ncro, Bv4_083430_wfoh, Bv4_083510_ssgi, Bv4_083530_fysu, Bv4_083540_ezgc,
Bv4_083630_jofx, Bv4_083650_mzdh, Bv4_083670_hjqh, Bv4_083671z1009, Bv4_083680_ofsh, Bv4_083720_tjmj, Bv4_083730_sycw, Bv4_083760_otmk, Bv4_083830_qnrf, Bv4_083840_imog, Bv4_083860_pqci, Bv4_083870_ajdh, Bv4_083890_jjmx, Bv4_083900_ukck, Bv4_083910_fzau, Bv4_083920_qizo, Bv4_083930_rufi, Bv4_083940_zjpq, Bv4_083950_ezzm, Bv4_083970_daek, Bv4_083980_jjfz, Bv4_083990_edux, Bv4_084000_tocd, Bv4_084020_decz, Bv4_084030_exhz,
Bv4_084040_zssp, Bv4_084060_ugiy, Bv4_084080_rwwj, Bv4_084081z1014, Bv4_084110_dpdz, Bv4_084120_kqpu, Bv4_084130_gpmo, Bv4_084150_zhme, Bv4_084180_ycnc, Bv4_084200_nwid, Bv4_084240_ssrf, Bv4_084250_qiyn, Bv4_084260_sfdz, Bv4_084280_wqeg, Bv4_084290_hkeq, Bv4_084310_xcxr, Bv4_084311z1021, Bv4_084311z1022, Bv4_084311z1023, Bv4_084330_ugoh, Bv4_084340_nkgz, Bv4_084360_ewnm, Bv4_084371z1025, Bv4_084420_gdoa, Bv4_084430_ocxr,
Bv4_084460_fasg, Bv4_084461z1028, Bv4_084461z1030, Bv4_084470_okdq, Bv4_084490_ehot, Bv4_084530_kegf, Bv4_084540_rsuq, Bv4_084541z1034, Bv4_084550_swud, Bv4_084560_mykm, Bv4_084580_tfao, Bv4_084620_atms, Bv4_084630_mioq, Bv4_084651z1038, Bv4_084651z1039, Bv4_084660_swcq, Bv4_084670_egup, Bv4_084690_pgcu, Bv4_084700_wwrt, Bv4_084740_hqpd, Bv4_084750_jiks, Bv4_084751z1040, Bv4_084800_jghg, Bv4_084830_mpeg, Bv4_084850_qmrd,
Bv4_084880_azij, Bv4_084940_yydi, Bv4_084950_zrxi, Bv4_084960_ywaq, Bv4_084980_tyxm, Bv4_085000_ftde, Bv4_085010_tepo, Bv4_085030_nfhp, Bv4_085040_wkeq, Bv4_085060_gxnw, Bv4_085120_trif, Bv4_085131z1048, Bv4_085140_xced, Bv4_085150_kroz, Bv4_085160_rgcu, Bv4_085200_yzxa, Bv4_085210_heme, Bv4_085230_yfzt, Bv4_085260_xmti, Bv4_085320_mnkx, Bv4_085330_tpym, Bv4_085340_gjhr, Bv4_085350_nfsz, Bv4_085370_qpkj, Bv4_085431z1054,
Bv4_085460_edjn, Bv4_085520_owiy, Bv4_085530_fpty, Bv4_085580_hsny, Bv4_085600_mmph, Bv4_085610_ikwo, Bv4_085620_txxk, Bv4_085650_copm, Bv4_085660_fdjf, Bv4_085670_zrtu, Bv4_085710_gdzh, Bv4_085720_dapf, Bv4_085730_tree, Bv4_085740_dhhk, Bv4_085750_xyqw, Bv4_085830_osmc, Bv4_085850_mqjw, Bv4_085870_gcms, Bv4_085890_rouj, Bv4_085950_eyss, Bv4_085980_ujsz, Bv4_085990_rzto, Bv4_086030_jdwg, Bv4_086050_zxep, Bv4_086110_xxts,
Bv4_086140_dqxo, Bv4_086151z1073, Bv4_086180_naik, Bv4_086190_uwnr, Bv4_086220_aswf, Bv4_086230_okdj, Bv4_086250_dzsf, Bv4_086290_dmge, Bv4_086300_rodz, Bv4_086310_zzpn, Bv4_086320_roio, Bv4_086340_qohc, Bv4_086351z1078, Bv4_086360_cwcy, Bv4_086410_dhew, Bv4_086411z1080, Bv4_086430_omny, Bv4_086431z1081, Bv4_086431z1082, Bv4_086500_inzh, Bv4_086510_dekr, Bv4_086530_pqrw, Bv4_086560_qcqe, Bv4_086590_hmnz, Bv4_086600_fzem,
Bv4_086601z1087, Bv4_086610_cugw, Bv4_086620_fwhw, Bv4_086650_epks, Bv4_086670_khde, Bv4_086690_xohy, Bv4_086700_andu, Bv4_086750_ddta, Bv4_086820_cdgu, Bv4_086840_rres, Bv4_086850_ncij, Bv4_086860_rxfn, Bv4_086871z1090, Bv4_086880_rfhc, Bv4_086881z1093, Bv4_086881z1096, Bv4_086881z1100, Bv4_086900_rigp, Bv4_086920_iyrx, Bv4_086921z1103, Bv4_086921z1104, Bv4_086921z1110, Bv4_086930_xwhd, Bv4_086950_oaki, Bv4_086970_igsw,
Bv4_086990_pgms, Bv4_087010_ndzg, Bv4_087040_oegz, Bv4_087070_frts, Bv4_087100_stuo, Bv4_087140_jmay, Bv4_087160_czqy, Bv4_087170_ygkw, Bv4_087180_gath, Bv4_087190_pptt, Bv4_087210_ktxg, Bv4_087260_yeqh, Bv4_087271z1112, Bv4_087290_hjiz, Bv4_087300_efce, Bv4_087310_exit, Bv4_087330_rqdh, Bv4_087340_qfen, Bv4_087350_cdrr, Bv4_087370_goex, Bv4_087391z1114, Bv4_087410_qejj, Bv4_087420_ducm, Bv4_087470_ujnh, Bv4_087500_rfpx,
Bv4_087510_pjsf, Bv4_087540_cmyi, Bv4_087551z1118, Bv4_087551z1119, Bv4_087570_poit, Bv4_087590_gzac, Bv4_087600_esdz, Bv4_087610_utrq, Bv4_087620_atdx, Bv4_087640_sjho, Bv4_087661z1121, Bv4_087701z1122, Bv4_087730_sxnd, Bv4_087740_jpnk, Bv4_087750_ssht, Bv4_087760_zrri, Bv4_087780_icga, Bv4_087790_adyx, Bv4_087820_npxg, Bv4_087830_axmy, Bv4_087840_poed, Bv4_087850_txyd, Bv4_087880_iiru, Bv4_087960_zdow, Bv4_087971z1124,
Bv4_088030_hdaa, Bv4_088040_coxp, Bv4_088071z1125, Bv4_088080_qfrz, Bv4_088130_prys, Bv4_088140_tifi, Bv4_088150_aiid, Bv4_088170_dgfd, Bv4_088180_xput, Bv4_088200_epud, Bv4_088210_pjmu, Bv4_088251z1126, Bv4_088270_ciwu, Bv4_088300_hgoc, Bv4_088310_wsns, Bv4_088360_nrss, Bv4_088410_hogm, Bv4_088440_ekcr, Bv4_088470_xzhw, Bv4_088480_rcya, Bv4_088490_wkks, Bv4_088530_cksn, Bv4_088540_kuix, Bv4_088560_wgoh, Bv4_088590_ayme,
Bv4_088600_uoqg, Bv4_088610_kmwz, Bv4_088620_znsj, Bv4_088640_yjkq, Bv4_088670_fasm, Bv4_088680_juym, Bv4_088780_oqhq, Bv4_088830_dyxu, Bv4_088831z1130, Bv4_088840_pcik, Bv4_088850_rxyy, Bv4_088900_pffq, Bv4_088950_cddu, Bv4_089000_gncs, Bv4_089090_dxgc, Bv4_089110_ypgz, Bv4_089120_deet, Bv4_089140_gorj, Bv4_089200_nrpp, Bv4_089220_noag, Bv4_089260_xhgu, Bv4_089290_ntut, Bv4_089300_wujk, Bv4_089330_fnur, Bv4_089340_tewd,
Bv4_089431z1133, Bv4_089450_wcue, Bv4_089470_tijh, Bv4_089510_qnry, Bv4_089511z1135, Bv4_089520_wmcf, Bv4_089530_eizw, Bv4_089540_uzph, Bv4_089560_dooz, Bv4_089600_fqmu, Bv4_089610_pcnd, Bv4_089650_kfef, Bv4_089690_ktfa, Bv4_089710_gfpt, Bv4_089770_ekad, Bv4_089790_hkff, Bv4_089820_sugx, Bv4_089840_ssta, Bv4_089870_gpsj, Bv4_089880_ocek, Bv4_089890_fypy, Bv4_089900_rihr, Bv4_089910_wkkq, Bv4_089970_nhry, Bv4_090010_ddkk,
Bv4_090080_rgix, Bv4_090130_nund, Bv4_090160_esjg, Bv4_090180_zssg, Bv4_090210_imfk, Bv4_090230_wafp, Bv4_090251z1137, Bv4_090260_jkez, Bv4_090270_fkaz, Bv4_090280_jmod, Bv4_090290_ooku, Bv4_090300_myjh, Bv4_090330_xsfh, Bv4_090350_yxgw, Bv4_090360_iggd, Bv4_090400_idsy, Bv4_090420_sqsp, Bv4_090470_sfdi, Bv4_090480_gzgf, Bv4_090500_dskx, Bv4_090520_mxuq, Bv4_090530_xrpq, Bv4_090540_amgo, Bv4_090550_fcrj, Bv4_090620_zdau,
Bv4_090660_gqrc, Bv4_090690_shkw, Bv4_090710_jgof, Bv4_090720_iskk, Bv4_090750_qooo, Bv4_090780_kdit, Bv4_090850_ztrf, Bv4_090860_okxj, Bv4_090870_rdii, Bv4_090880_aeoh, Bv4_090890_sysn, Bv4_090900_awhf, Bv4_090920_jeht, Bv4_090930_qjwh, Bv4_090980_ghkj, Bv4_091010_gqur, Bv4_091020_rten, Bv4_091030_hhuj, Bv4_091090_rtak, Bv4_091100_qosi, Bv4_091120_xyxt, Bv4_091130_ekaa, Bv4_091140_xstd, Bv4_091141z1141, Bv4_091150_ypka,
Bv4_091160_zfua, Bv4_091170_uzgj, Bv4_091180_ntuh, Bv4_091200_wfaa, Bv4_091250_ujch, Bv4_091280_sfzp, Bv4_091300_aknc, Bv4_091350_idzk, Bv4_091360_cztr, Bv4_091421z1142, Bv4_091440_meji, Bv4_091500_eukp, Bv4_091510_pwwf, Bv4_091511z1144, Bv4_091511z1145, Bv4_091540_uamm, Bv4_091550_cdwn, Bv4_091610_ncoe, Bv4_091630_zyoo, Bv4_091650_yeyt, Bv4_091660_khkp, Bv4_091670_dyhj, Bv4_091730_afia, Bv4_091740_nmii, Bv4_091780_tncr,
Bv4_091790_yywt, Bv4_091800_ocod, Bv4_091810_yimq, Bv4_091830_game, Bv4_091840_cgaj, Bv4_091850_rika, Bv4_091870_mywf, Bv4_091880_qpdc, Bv4_091900_oqna, Bv4_091930_uffm, Bv4_091950_czwe, Bv4_091960_ahfc, Bv4_091980_wamu, Bv4_092010_ztuf, Bv4_092040_hkof, Bv4_092061z1154, Bv4_092100_frfe, Bv4_092130_edsa, Bv4_092150_uotf, Bv4_092160_nehd, Bv4_092200_ypra, Bv4_092220_pdgr, Bv4_092250_uawm, Bv4_092280_dnki, Bv4_092290_pdek,
Bv4_092310_smfk, Bv4_092340_smrf, Bv4_092350_tjty, Bv4_092370_cxsc, Bv4_092381z1156, Bv4_092390_tuoe, Bv4_092460_qqro, Bv4_092480_xsqj, Bv4_092500_jmix, Bv4_092510_oiop, Bv4_092530_dpqf, Bv4_092550_djhy, Bv4_092560_ncuw, Bv4_092580_ogsa, Bv4_092590_cwni, Bv4_092610_fgsz, Bv4_092630_udno, Bv4_092651z1161, Bv4_092691z1162, Bv4_092760_kxhf, Bv4_092761z1165, Bv4_092780_qjhh, Bv4_092830_hkem, Bv4_092841z1166, Bv4_092860_ofcr,
Bv4_092861z1167, Bv4_092900_cxkx, Bv4_092930_gxeq, Bv4_092940_ypiw, Bv4_092950_iqjt, Bv4_092990_rcsx, Bv4_093010_zsjh, Bv4_093041z1173, Bv4_093080_afxn, Bv4_093140_qsnk, Bv4_093170_wquw, Bv4_093180_nknt, Bv4_093210_pakc, Bv4_093220_xpmn, Bv4_093240_jdsp, Bv4_093260_perp, Bv4_093300_qxwj, Bv4_093360_hmky, Bv4_093370_uynd, Bv4_093390_irgd, Bv4_093400_cxur, Bv4_093420_jcsx, Bv4_093421z1174, Bv4_093421z1175, Bv4_093430_gzyp,
Bv4_093470_hsdi, Bv4_093601z1178, Bv4_093611z1179, Bv4_093620_qkjj, Bv4_093640_apwc, Bv4_093660_ywms, Bv4_093670_ogxg, Bv4_093701z1182, Bv4_093710_ihwc, Bv4_093720_guiw, Bv4_093730_jtyf, Bv4_093731z1184, Bv4_093760_qhwn, Bv4_093780_pakf, Bv4_093790_ksdc, Bv4_093821z1185, Bv4_093860_etgh, Bv4_093861z1187, Bv4_093870_roec, Bv4_093910_mgtw, Bv4_093940_epix, Bv4_093951z1189, Bv4_093981z1191, Bv4_094000_xjui, Bv4_094030_qkdi,
Bv4_094040_fifa, Bv4_094041z1194, Bv4_094050_xguk, Bv4_094070_gkmm, Bv4_094090_jpzm, Bv4_094120_wtmq, Bv4_094121z1196, Bv4_094130_cquj, Bv4_094140_wscm, Bv4_094141z1198, Bv4_094150_zahq, Bv4_094151z1200, Bv4_094160_ojnf, Bv4_094170_rgdi, Bv4_094180_rkqg, Bv4_094190_wifn, Bv4_094200_xcrg, Bv4_094230_iqxs, Bv4_094231z1202, Bv4_094240_texx, Bv4_094261z1207, Bv4_094261z1208, Bv4_094320_ctzo, Bv4_094340_fsrk, Bv4_094350_fhof,
Bv4_094380_qpmc, Bv4_094390_ccxr, Bv4_094450_caiz, Bv4_094451z1215, Bv4_094460_sqga, Bv4_094530_qane, Bv4_094540_zahk, Bv4_094580_utxf, Bv4_094581z1221, Bv4_094590_jftx, Bv4_094600_fkfs, Bv4_094620_xgfa, Bv4_094650_ecuo, Bv4_094660_eztg, Bv4_094670_rtzd, Bv4_094680_odkh, Bv4_094720_rwfa, Bv4_094730_pwkh, Bv4_094751z1222, Bv4_094760_ktrn, Bv4_094770_akti, Bv4_094790_ouwp, Bv4_094810_upof, Bv4_094850_mmdf, Bv4_094870_jujt,
Bv4_094890_psos, Bv4_094891z1227, Bv4_094931z1228, Bv4_094950_nxzn, Bv4_094960_zsje, Bv4_094970_smog, Bv4_094980_ecsk, Bv4_095010_mqht, Bv4_095020_icak, Bv4_095030_ntko, Bv4_095050_nzag, Bv4_095110_osud, Bv4_095120_yqfg, Bv4_095150_ukme, Bv4_095200_pjet, Bv4_095220_auco, Bv4_095230_uaax, Bv4_095281z1235, Bv4_095321z1238, Bv4_095330_njkg, Bv4_095331z1241, Bv4_095331z1242, Bv4_095340_cxsz, Bv4_095350_xxiq, Bv4_095381z1244,
Bv4_095390_scnq, Bv4_095400_gtox, Bv4_095420_jfgi, Bv4_095440_jsga, Bv4_095450_dnry, Bv4_095520_ieyo, Bv4_095530_ouey, Bv4_095550_mzta, Bv4_095560_eare, Bv4_095571z1246, Bv4_095620_zjad, Bv4_095650_gksz, Bv4_095651z1248, Bv4_095670_mnss, Bv4_095680_fers, Bv4_095740_fdse, Bv4_095750_qknz, Bv4_095780_ozhh, Bv4_095781z1250, Bv4_095800_rgfa, Bv4_095810_ippo, Bv4_095820_tdqs, Bv4_095830_aore, Bv4_095850_rakf, Bv4_095910_pudk,
Bv4_095920_sodq, Bv4_095941z1255, Bv4_095970_gqwc, Bv4_095990_jwwq, Bv4_096000_kwzy, Bv4_096050_hdyf, Bv4_096051z1260, Bv4_096070_gpem, Bv4_096071z1261, Bv4_096100_hfhg, Bv4_096120_faoj, Bv4_096140_udka, Bv4_096141z1264, Bv4_096170_woeu, Bv4_096201z1269, Bv4_096230_mdnm, Bv4_096241z1271, Bv4_096280_fyod, Bv4_096290_ritr, Bv4_096300_msih, Bv4_096341z1274, Bv4_096360_rzhf, Bv4_096380_rjkf, Bv4_096390_uuch, Bv4_096400_jjhw,
Bv4_096410_scqt, Bv4_096430_yqfe, Bv4_096450_fqof, Bv4_096470_fiks, Bv4_096501z1277, Bv4_096510_zyeg, Bv4_096520_xqpd, Bv4_096531z1279, Bv4_096540_yuqk, Bv4_096580_fscj, Bv4_096600_hgpx, Bv4_096611z1281, Bv4_096621z1282, Bv4_096630_jrcp, Bv4_096631z1285, Bv4_096640_ydmd, Bv4_096650_oxms, Bv4_096660_dyig, Bv4_096690_qwyy, Bv4_096701z1288, Bv4_096720_ruom, Bv4_096730_kwcn, Bv4_096740_puhw, Bv4_096751z1289, Bv4_096760_ytah,
Bv4_096771z1290, Bv4_096800_uhom, Bv4_096820_iheh, Bv4_096860_swtw, Bv4_096910_zefd, Bv4_096950_ftmt, Bv4_096960_cpou, Bv4_097000_hmgm, Bv4_097020_uzjc, Bv4_097060_dyom, Bv4_097080_gyhg, Bv4_097081z1292, Bv4_097130_wdct, Bv4_097131z1294, Bv4_097190_dehy, Bv4_097240_wnyj, Bv4_097280_uiny, Bv4_097290_mknp, Bv4_097320_atax, Bv4_097330_idtg, Bv4_097350_okyu, Bv4_097351z1298, Bv4_097360_yefj, Bv4_097400_tyrs, Bv4_097421z1300,
Bv4_097430_uchh, Bv4_097431z1302, Bv4_097440_twso, Bv4_097470_fhod, Bv4_097490_kese, Bv4_097500_hjzm, Bv4_097521z1306, Bv4_097521z1307, Bv4_097530_odiq, Bv4_097560_xwqq, Bv4_097590_ggiy, Bv4_097600_uxef, Bv4_097610_eiak, Bv4_097630_twaa, Bv4_097631z1308, Bv4_097631z1310, Bv4_097640_szor, Bv5_097730_kkkw, Bv5_097770_utnr, Bv5_097780_qmic, Bv5_097800_wxth, Bv5_097810_jkfh, Bv5_097830_asmx, Bv5_097860_djks, Bv5_097880_ctqc,
Bv5_097890_kmnn, Bv5_097900_rjth, Bv5_097910_ocer, Bv5_097940_rkrz, Bv5_097950_pegm, Bv5_097980_auuy, Bv5_097990_fpfn, Bv5_098020_fxrn, Bv5_098040_aeox, Bv5_098180_tkcu, Bv5_098200_ypaw, Bv5_098220_jofq, Bv5_098250_rhah, Bv5_098280_xpuu, Bv5_098290_oqkf, Bv5_098340_qamf, Bv5_098370_hgqo, Bv5_098380_cqwr, Bv5_098400_xfou, Bv5_098440_eddf, Bv5_098531z1314, Bv5_098570_qese, Bv5_098580_aefa, Bv5_098590_pxum, Bv5_098630_eqfr,
Bv5_098650_jgmg, Bv5_098670_jerc, Bv5_098680_akdh, Bv5_098710_jymw, Bv5_098720_wafq, Bv5_098730_pwzw, Bv5_098760_twzi, Bv5_098770_oycj, Bv5_098780_ynum, Bv5_098790_xazq, Bv5_098830_ywyo, Bv5_098860_eofs, Bv5_098870_zukd, Bv5_098880_orhw, Bv5_098890_tqes, Bv5_098900_tagt, Bv5_098910_tosq, Bv5_098930_sojm, Bv5_098940_cjzq, Bv5_098960_iydp, Bv5_098970_qudf, Bv5_098980_okfk, Bv5_099180_rfiu, Bv5_099190_wzsi, Bv5_099200_zpij,
Bv5_099300_njec, Bv5_099320_joxn, Bv5_099370_fxzj, Bv5_099380_mfuw, Bv5_099390_wrjp, Bv5_099400_ijae, Bv5_099410_gfpu, Bv5_099430_qqci, Bv5_099450_kjqk, Bv5_099460_ppau, Bv5_099470_mzqp, Bv5_099480_gnes, Bv5_099500_tzkz, Bv5_099530_dtfi, Bv5_099570_iios, Bv5_099630_gtff, Bv5_099650_hhkf, Bv5_099660_gots, Bv5_099680_qewf, Bv5_099690_prpk, Bv5_099720_kaxi, Bv5_099730_wiot, Bv5_099740_zpio, Bv5_099750_hegi, Bv5_099760_ytuw,
Bv5_099780_hkou, Bv5_099910_warg, Bv5_099930_dmah, Bv5_099950_wryd, Bv5_099960_diju, Bv5_100000_syzz, Bv5_100020_upzj, Bv5_100040_jwqa, Bv5_100130_otho, Bv5_100150_fdeu, Bv5_100170_wijc, Bv5_100180_nyqp, Bv5_100210_gzks, Bv5_100240_fyeq, Bv5_100250_pfio, Bv5_100260_uugc, Bv5_100271z1317, Bv5_100290_fkem, Bv5_100300_pncg, Bv5_100310_djtr, Bv5_100330_mzus, Bv5_100360_mmmt, Bv5_100400_tanu, Bv5_100410_nzaj, Bv5_100450_ygei,
Bv5_100460_xyto, Bv5_100500_xtgf, Bv5_100510_ttjr, Bv5_100520_swse, Bv5_100530_wiki, Bv5_100531z1319, Bv5_100540_ujcz, Bv5_100560_ajpa, Bv5_100580_tdod, Bv5_100590_uqng, Bv5_100610_uokz, Bv5_100650_wrkf, Bv5_100670_wadm, Bv5_100750_ethq, Bv5_100760_woqm, Bv5_100780_rgrk, Bv5_100800_ijme, Bv5_100810_ufoi, Bv5_100820_xcqf, Bv5_100830_yfra, Bv5_100870_jtjo, Bv5_100880_qdgj, Bv5_100900_rehy, Bv5_100910_diai, Bv5_100940_dzfn,
Bv5_100970_pwpp, Bv5_100980_phjs, Bv5_101010_ourf, Bv5_101020_uphg, Bv5_101050_ghmz, Bv5_101060_ctfa, Bv5_101061z1322, Bv5_101070_agyo, Bv5_101090_kecq, Bv5_101120_supk, Bv5_101140_rqux, Bv5_101150_qmjs, Bv5_101190_taqh, Bv5_101200_yisx, Bv5_101230_ugwa, Bv5_101240_qxkn, Bv5_101250_scro, Bv5_101260_mcuq, Bv5_101280_kpzn, Bv5_101290_ndyc, Bv5_101390_jwya, Bv5_101400_snjt, Bv5_101430_rxak, Bv5_101440_hotw, Bv5_101460_wkzn,
Bv5_101470_qztq, Bv5_101480_imzu, Bv5_101490_yhqt, Bv5_101520_duhj, Bv5_101530_jzsk, Bv5_101540_yndf, Bv5_101550_uuoy, Bv5_101570_rcni, Bv5_101640_thfj, Bv5_101650_uzin, Bv5_101670_xpru, Bv5_101680_aayt, Bv5_101690_wuda, Bv5_101730_omco, Bv5_101760_qhzw, Bv5_101770_jymf, Bv5_101780_sdfx, Bv5_101820_ojox, Bv5_101850_hnjf, Bv5_101870_fhin, Bv5_101880_nqws, Bv5_101960_gguq, Bv5_101980_gxyj, Bv5_101991z1330, Bv5_102000_ztyn,
Bv5_102020_wkwk, Bv5_102030_ozsw, Bv5_102040_jzjn, Bv5_102050_woaa, Bv5_102090_htxw, Bv5_102110_qyme, Bv5_102120_inmh, Bv5_102140_arjs, Bv5_102150_cuzi, Bv5_102200_owim, Bv5_102210_mtuz, Bv5_102280_rnra, Bv5_102350_mimc, Bv5_102360_eoic, Bv5_102370_xiuh, Bv5_102380_otmn, Bv5_102390_jfkf, Bv5_102410_wdkp, Bv5_102450_txjr, Bv5_102480_emup, Bv5_102500_ozdh, Bv5_102510_rkak, Bv5_102530_ukja, Bv5_102570_qgiz, Bv5_102590_gmzq,
Bv5_102630_xkrr, Bv5_102650_itko, Bv5_102670_fqex, Bv5_102680_dnds, Bv5_102710_ukoj, Bv5_102730_momm, Bv5_102740_astf, Bv5_102750_cmhg, Bv5_102770_jswm, Bv5_102780_qjiz, Bv5_102830_dqji, Bv5_102910_yyrr, Bv5_103010_rkhi, Bv5_103041z1339, Bv5_103060_njpg, Bv5_103070_wige, Bv5_103090_mxnf, Bv5_103120_gesq, Bv5_103140_rwpt, Bv5_103160_qwqf, Bv5_103210_piuk, Bv5_103220_ecia, Bv5_103250_ecgw, Bv5_103260_qjdc, Bv5_103270_xkuj,
Bv5_103280_dcjp, Bv5_103330_dxen, Bv5_103370_napz, Bv5_103380_qdpw, Bv5_103410_twgr, Bv5_103430_ypqf, Bv5_103440_ineg, Bv5_103450_ecgo, Bv5_103460_mmqz, Bv5_103470_feii, Bv5_103500_rmra, Bv5_103510_qqcc, Bv5_103520_yqrt, Bv5_103550_yyso, Bv5_103560_wyka, Bv5_103570_rjqt, Bv5_103590_ssnf, Bv5_103610_oqcw, Bv5_103620_tppe, Bv5_103630_njnn, Bv5_103650_uidt, Bv5_103660_nxgt, Bv5_103730_enox, Bv5_103760_ehzj, Bv5_103830_jdyk,
Bv5_103860_inte, Bv5_103870_skop, Bv5_103900_psxa, Bv5_103910_hqhp, Bv5_103930_rote, Bv5_103950_amho, Bv5_103960_xemt, Bv5_103980_ohuq, Bv5_103990_rjha, Bv5_104040_tgqx, Bv5_104051z1344, Bv5_104060_xnon, Bv5_104061z1346, Bv5_104070_krmd, Bv5_104090_tfcp, Bv5_104110_jxey, Bv5_104120_hxtn, Bv5_104160_hyoy, Bv5_104190_rxof, Bv5_104200_ixfs, Bv5_104230_ukwr, Bv5_104240_omew, Bv5_104260_ygxp, Bv5_104280_znkk, Bv5_104300_zcpo,
Bv5_104310_ixam, Bv5_104330_mwyu, Bv5_104340_junt, Bv5_104390_kszn, Bv5_104400_fneg, Bv5_104410_qmwx, Bv5_104420_piyx, Bv5_104430_syky, Bv5_104440_xkqz, Bv5_104470_gpsm, Bv5_104500_snij, Bv5_104570_ppts, Bv5_104591z1351, Bv5_104600_ssrc, Bv5_104660_awfp, Bv5_104730_xsdz, Bv5_104780_kudm, Bv5_104800_mxky, Bv5_104850_rzru, Bv5_104880_ocde, Bv5_104890_chgw, Bv5_104900_ghsa, Bv5_104910_nqni, Bv5_104920_uacf, Bv5_104930_erjn,
Bv5_104970_iwpq, Bv5_104990_sqjs, Bv5_105010_uwhi, Bv5_105020_gnzi, Bv5_105030_epem, Bv5_105090_pkzd, Bv5_105120_cnuu, Bv5_105140_pesz, Bv5_105160_rjdd, Bv5_105170_axfy, Bv5_105220_qoay, Bv5_105240_scsk, Bv5_105260_cqpq, Bv5_105270_pyxg, Bv5_105290_ipcw, Bv5_105300_swfp, Bv5_105320_rqeo, Bv5_105360_udpc, Bv5_105400_zmyx, Bv5_105420_jeic, Bv5_105450_doha, Bv5_105470_idwh, Bv5_105480_ream, Bv5_105490_risf, Bv5_105510_nqjm,
Bv5_105560_xcrt, Bv5_105580_nnyy, Bv5_105590_rxqc, Bv5_105610_trfn, Bv5_105611z1361, Bv5_105630_fnye, Bv5_105631z1362, Bv5_105650_hujt, Bv5_105660_pozy, Bv5_105670_xjgz, Bv5_105680_enoe, Bv5_105690_ypsr, Bv5_105720_xiyd, Bv5_105750_rkdp, Bv5_105770_cjox, Bv5_105810_pzez, Bv5_105820_ddrx, Bv5_105850_qixi, Bv5_105870_iofd, Bv5_105880_nrfj, Bv5_105890_pusw, Bv5_105900_gjjr, Bv5_105910_iekc, Bv5_105920_onwd, Bv5_105930_stfd,
Bv5_105940_odef, Bv5_105960_cxug, Bv5_105961z1366, Bv5_105961z1367, Bv5_105980_aezo, Bv5_106010_qyia, Bv5_106030_izde, Bv5_106060_emgz, Bv5_106090_cxot, Bv5_106091z1369, Bv5_106100_qddc, Bv5_106120_cjeh, Bv5_106160_fkpr, Bv5_106170_wohi, Bv5_106210_ascn, Bv5_106250_gkpo, Bv5_106260_djqt, Bv5_106280_zmep, Bv5_106310_yewj, Bv5_106340_yyat, Bv5_106350_jqor, Bv5_106360_ipey, Bv5_106390_zkix, Bv5_106410_jenq, Bv5_106480_gzwx,
Bv5_106540_xesd, Bv5_106560_crzs, Bv5_106600_kmhk, Bv5_106610_otcj, Bv5_106660_zxzc, Bv5_106680_qiik, Bv5_106710_qqpe, Bv5_106721z1375, Bv5_106730_wmjn, Bv5_106740_mznh, Bv5_106751z1376, Bv5_106760_teor, Bv5_106770_npix, Bv5_106780_dkjf, Bv5_106790_cnhz, Bv5_106801z1377, Bv5_106801z1378, Bv5_106810_nwym, Bv5_106840_jsnp, Bv5_106860_gnjp, Bv5_106861z1379, Bv5_106880_pokk, Bv5_106910_zuuh, Bv5_106950_iwui, Bv5_106961z1381,
Bv5_106970_xzta, Bv5_106971z1382, Bv5_106980_jzcm, Bv5_106990_iuxs, Bv5_107000_imaf, Bv5_107011z1383, Bv5_107031z1385, Bv5_107050_pdac, Bv5_107060_aqaf, Bv5_107070_eocx, Bv5_107091z1386, Bv5_107110_jrdn, Bv5_107150_edfn, Bv5_107191z1388, Bv5_107210_ktnk, Bv5_107220_gxco, Bv5_107221z1389, Bv5_107230_qtix, Bv5_107280_zwux, Bv5_107281z1390, Bv5_107290_hfen, Bv5_107300_qsww, Bv5_107310_ipsd, Bv5_107320_dmhi, Bv5_107360_srki,
Bv5_107370_rsxd, Bv5_107390_ojrp, Bv5_107420_zagc, Bv5_107500_acxo, Bv5_107520_onqs, Bv5_107530_hokd, Bv5_107560_mkim, Bv5_107570_wewn, Bv5_107600_hcrz, Bv5_107610_zwhi, Bv5_107621z1398, Bv5_107630_nszm, Bv5_107640_ksua, Bv5_107650_rtjz, Bv5_107660_qtii, Bv5_107680_opkg, Bv5_107700_qrea, Bv5_107710_jpnn, Bv5_107720_oxnj, Bv5_107730_otke, Bv5_107740_ewgx, Bv5_107760_prhx, Bv5_107770_cqzs, Bv5_107780_ahot, Bv5_107781z1400,
Bv5_107791z1401, Bv5_107830_gcpy, Bv5_107860_fnkj, Bv5_107880_hypm, Bv5_107881z1402, Bv5_107881z1404, Bv5_107900_ceni, Bv5_107950_odst, Bv5_107960_gjac, Bv5_107980_ophq, Bv5_107990_iedy, Bv5_108000_eyoi, Bv5_108010_yjdg, Bv5_108011z1410, Bv5_108040_rzos, Bv5_108060_gjzo, Bv5_108070_pnac, Bv5_108110_ocra, Bv5_108140_tjch, Bv5_108230_exsn, Bv5_108240_eqtc, Bv5_108260_qnfz, Bv5_108280_ehks, Bv5_108300_kmpu, Bv5_108310_xcqg
